Propanoyl-CoA degradation in Paragonimus heterotremus

Class: Metabolic intermediate metabolism. Proteins placed by automatic annotation (unreviewed entries).

Sub-pathway: succinyl-CoA from propanoyl-CoA
Step 1 of 3: propionyl-CoA carboxylase (EC 6.4.1.3). Genes: PHET_07325 (A0A8J4T5A4)
  propanoyl-CoA + hydrogencarbonate + ATP = (S)-methylmalonyl-CoA + ADP + phosphate + H(+) [RHEA:23720]
  butanoyl-CoA + hydrogencarbonate + ATP = (2S)-ethylmalonyl-CoA + ADP + phosphate + H(+) [RHEA:59520]
